Malonyl-CoA biosynthesis in Anabaena cylindrica PCC 7122

Class: Lipid metabolism. Proteins placed by automatic annotation (unreviewed entries).

Sub-pathway: malonyl-CoA from acetyl-CoA
Step 1 of 1: biotin carboxylase (EC 6.3.4.14). Genes: Anacy_0400 (K9ZBL5)
  N(6)-biotinyl-L-lysyl-[protein] + hydrogencarbonate + ATP = N(6)-carboxybiotinyl-L-lysyl-[protein] + ADP + phosphate + H(+) [RHEA:13501]
Step 1 of 1: acetyl-CoA carboxytransferase (EC 2.1.3.15). Genes: accD (Anacy_1851, K9ZDT1), accA (Anacy_3391, K9ZJ55)
  N(6)-carboxybiotinyl-L-lysyl-[protein] + acetyl-CoA = N(6)-biotinyl-L-lysyl-[protein] + malonyl-CoA [RHEA:54728]
